Organism: Eucalyptus grandis
Source: MapMan bin assignment (PLAZA 5.0)

Genes assigned to this bin (1):
- LOC104422007 (thyroid adenoma-associated protein homolog)

MapMan bin: RNA processing > RNA modification > tRNA methylation > TRM7-TRM732/TRM734 tRNA cytidine/guanosine-methyltransferase complex > component TRM732
Identifier: 16.5.7.2.2
Parent bin: RNA processing > RNA modification > tRNA methylation > TRM7-TRM732/TRM734 tRNA cytidine/guanosine-methyltransferase complex
